Fatty acid biosynthesis - Martelella mediterranea
KEGG pathway mmed00061
Organism: Martelella mediterranea (Prokaryotes > Bacteria > Alphaproteobacteria > Martelella)
Genes are placed on KEGG's reference pathway by orthology. The organism may not use every step.
Class: Metabolism > Lipid metabolism

## Fatty acid biosynthesis, elongation (module M00083, complete in this genome)
1. Acetyl-[acyl-carrier protein] + Malonyl-[acyl-carrier protein] => Acetoacetyl-[acp]. Acetyl-[acyl-carrier protein] + Malonyl-[acyl-carrier protein] <=> Acetoacetyl-[acp] + CO2 + Acyl-carrier protein (R04355, EC 2.3.1.179, 2.3.1.41). Catalysed by 3-oxoacyl-[acyl-carrier-protein] synthase I: fabB (Mame_04109); 3-oxoacyl-[acyl-carrier-protein] synthase II: fabF_1 (Mame_02673), fabF_2 (Mame_02806), fabF_3 (Mame_02807), fabF_4 (Mame_03398).
2. Acetoacetyl-[acp] <=> (3R)-3-Hydroxybutanoyl-[acyl-carrier protein]. (3R)-3-Hydroxybutanoyl-[acyl-carrier protein] + NADP+ <=> Acetoacetyl-[acp] + NADPH + H+ (R04533, EC 1.1.1.100). Catalysed by 3-oxoacyl-[acyl-carrier protein] reductase: fabG_3 (Mame_00544), fabG_7 (Mame_01076), fabG_8 (Mame_01210), tsaC1_2 (Mame_01618), Mame_01794, fabG_11 (Mame_02671), fabG_14 (Mame_03530), fabG_15 (Mame_03697), ped (Mame_04719).
3. (3R)-3-Hydroxybutanoyl-[acyl-carrier protein] <=> But-2-enoyl-[acyl-carrier protein]. (3R)-3-Hydroxybutanoyl-[acyl-carrier protein] <=> But-2-enoyl-[acyl-carrier protein] + H2O (R04428, EC 4.2.1.59). Catalysed by 3-hydroxyacyl-[acyl-carrier protein] dehydratase / trans-2-decenoyl-[acyl-carrier protein] isomerase: fabA (Mame_04108); 3-hydroxyacyl-[acyl-carrier-protein] dehydratase: fabZ_1 (Mame_02805), fabZ_2 (Mame_03172).
4. But-2-enoyl-[acyl-carrier protein] <=> Butyryl-[acp]. Butyryl-[acp] + NAD+ <=> But-2-enoyl-[acyl-carrier protein] + NADH + H+ (R04429, EC 1.3.1.9). Catalysed by enoyl-[acyl-carrier protein] reductase I: fabI_1 (Mame_03402), fabI_2 (Mame_04110). Alternatively: Butyryl-[acp] + NADP+ <=> But-2-enoyl-[acyl-carrier protein] + NADPH + H+ (R04430, EC 1.3.1.10). Catalysed by enoyl-[acyl-carrier protein] reductase I: fabI_1, fabI_2.
5. Butyryl-[acp] + Malonyl-[acyl-carrier protein] => 3-Oxohexanoyl-[acp]. Butyryl-[acp] + Malonyl-[acyl-carrier protein] <=> 3-Oxohexanoyl-[acp] + CO2 + Acyl-carrier protein (R04952, EC 2.3.1.179, 2.3.1.41). Catalysed by 3-oxoacyl-[acyl-carrier-protein] synthase I: fabB; 3-oxoacyl-[acyl-carrier-protein] synthase II: fabF_1, fabF_2, fabF_3, fabF_4.
6. 3-Oxohexanoyl-[acp] <=> (3R)-3-Hydroxyhexanoyl-[acyl-carrier protein]. (3R)-3-Hydroxyhexanoyl-[acyl-carrier protein] + NADP+ <=> 3-Oxohexanoyl-[acp] + NADPH + H+ (R04953, EC 1.1.1.100). Catalysed by 3-oxoacyl-[acyl-carrier protein] reductase: fabG_3, fabG_7, fabG_8, tsaC1_2, Mame_01794, fabG_11, fabG_14, fabG_15, ped.
7. (3R)-3-Hydroxyhexanoyl-[acyl-carrier protein] <=> trans-Hex-2-enoyl-[acp]. (3R)-3-Hydroxyhexanoyl-[acyl-carrier protein] <=> trans-Hex-2-enoyl-[acp] + H2O (R04954, EC 4.2.1.59). Catalysed by 3-hydroxyacyl-[acyl-carrier protein] dehydratase / trans-2-decenoyl-[acyl-carrier protein] isomerase: fabA; 3-hydroxyacyl-[acyl-carrier-protein] dehydratase: fabZ_1, fabZ_2.
8. trans-Hex-2-enoyl-[acp] <=> Hexanoyl-[acp]. Hexanoyl-[acp] + NAD+ <=> trans-Hex-2-enoyl-[acp] + NADH + H+ (R04955, EC 1.3.1.9). Catalysed by enoyl-[acyl-carrier protein] reductase I: fabI_1, fabI_2. Alternatively: Hexanoyl-[acp] + NADP+ <=> trans-Hex-2-enoyl-[acp] + NADPH + H+ (R04956, EC 1.3.1.10). Catalysed by enoyl-[acyl-carrier protein] reductase I: fabI_1, fabI_2.
9. Hexanoyl-[acp] + Malonyl-[acyl-carrier protein] => 3-Oxooctanoyl-[acp]. Hexanoyl-[acp] + Malonyl-[acyl-carrier protein] <=> 3-Oxooctanoyl-[acp] + CO2 + Acyl-carrier protein (R04957, EC 2.3.1.179, 2.3.1.41). Catalysed by 3-oxoacyl-[acyl-carrier-protein] synthase I: fabB; 3-oxoacyl-[acyl-carrier-protein] synthase II: fabF_1, fabF_2, fabF_3, fabF_4.
10. 3-Oxooctanoyl-[acp] <=> (3R)-3-Hydroxyoctanoyl-[acyl-carrier protein]. (3R)-3-Hydroxyoctanoyl-[acyl-carrier protein] + NADP+ <=> 3-Oxooctanoyl-[acp] + NADPH + H+ (R04536, EC 1.1.1.100). Catalysed by 3-oxoacyl-[acyl-carrier protein] reductase: fabG_3, fabG_7, fabG_8, tsaC1_2, Mame_01794, fabG_11, fabG_14, fabG_15, ped.
11. (3R)-3-Hydroxyoctanoyl-[acyl-carrier protein] <=> trans-Oct-2-enoyl-[acp]. (3R)-3-Hydroxyoctanoyl-[acyl-carrier protein] <=> trans-Oct-2-enoyl-[acp] + H2O (R04537, EC 4.2.1.59). Catalysed by 3-hydroxyacyl-[acyl-carrier protein] dehydratase / trans-2-decenoyl-[acyl-carrier protein] isomerase: fabA; 3-hydroxyacyl-[acyl-carrier-protein] dehydratase: fabZ_1, fabZ_2.
12. trans-Oct-2-enoyl-[acp] <=> Octanoyl-[acp]. Octanoyl-[acp] + NAD+ <=> trans-Oct-2-enoyl-[acp] + NADH + H+ (R04958, EC 1.3.1.9). Catalysed by enoyl-[acyl-carrier protein] reductase I: fabI_1, fabI_2. Alternatively: Octanoyl-[acp] + NADP+ <=> trans-Oct-2-enoyl-[acp] + NADPH + H+ (R04959, EC 1.3.1.10). Catalysed by enoyl-[acyl-carrier protein] reductase I: fabI_1, fabI_2.
13. Octanoyl-[acp] + Malonyl-[acyl-carrier protein] => 3-Oxodecanoyl-[acp]. Octanoyl-[acp] + Malonyl-[acyl-carrier protein] <=> 3-Oxodecanoyl-[acp] + CO2 + Acyl-carrier protein (R04960, EC 2.3.1.179, 2.3.1.41). Catalysed by 3-oxoacyl-[acyl-carrier-protein] synthase I: fabB; 3-oxoacyl-[acyl-carrier-protein] synthase II: fabF_1, fabF_2, fabF_3, fabF_4.
14. 3-Oxodecanoyl-[acp] <=> (3R)-3-Hydroxydecanoyl-[acyl-carrier protein]. (3R)-3-Hydroxydecanoyl-[acyl-carrier protein] + NADP+ <=> 3-Oxodecanoyl-[acp] + NADPH (R04534, EC 1.1.1.100). Catalysed by 3-oxoacyl-[acyl-carrier protein] reductase: fabG_3, fabG_7, fabG_8, tsaC1_2, Mame_01794, fabG_11, fabG_14, fabG_15, ped.
15. (3R)-3-Hydroxydecanoyl-[acyl-carrier protein] <=> trans-Dec-2-enoyl-[acp]. (3R)-3-Hydroxydecanoyl-[acyl-carrier protein] <=> trans-Dec-2-enoyl-[acp] + H2O (R04535, EC 4.2.1.59). Catalysed by 3-hydroxyacyl-[acyl-carrier protein] dehydratase / trans-2-decenoyl-[acyl-carrier protein] isomerase: fabA; 3-hydroxyacyl-[acyl-carrier-protein] dehydratase: fabZ_1, fabZ_2.
16. trans-Dec-2-enoyl-[acp] <=> Decanoyl-[acp]. Decanoyl-[acp] + NAD+ <=> trans-Dec-2-enoyl-[acp] + NADH + H+ (R04961, EC 1.3.1.9). Catalysed by enoyl-[acyl-carrier protein] reductase I: fabI_1, fabI_2. Alternatively: Decanoyl-[acp] + NADP+ <=> trans-Dec-2-enoyl-[acp] + NADPH + H+ (R04962, EC 1.3.1.10). Catalysed by enoyl-[acyl-carrier protein] reductase I: fabI_1, fabI_2.
17. Decanoyl-[acp] + Malonyl-[acyl-carrier protein] => 3-Oxododecanoyl-[acp]. Decanoyl-[acp] + Malonyl-[acyl-carrier protein] <=> 3-Oxododecanoyl-[acp] + CO2 + Acyl-carrier protein (R04963, EC 2.3.1.179, 2.3.1.41). Catalysed by 3-oxoacyl-[acyl-carrier-protein] synthase I: fabB; 3-oxoacyl-[acyl-carrier-protein] synthase II: fabF_1, fabF_2, fabF_3, fabF_4.
18. 3-Oxododecanoyl-[acp] <=> (3R)-3-Hydroxydodecanoyl-[acyl-carrier protein]. (3R)-3-Hydroxydodecanoyl-[acyl-carrier protein] + NADP+ <=> 3-Oxododecanoyl-[acp] + NADPH + H+ (R04964, EC 1.1.1.100). Catalysed by 3-oxoacyl-[acyl-carrier protein] reductase: fabG_3, fabG_7, fabG_8, tsaC1_2, Mame_01794, fabG_11, fabG_14, fabG_15, ped.
19. (3R)-3-Hydroxydodecanoyl-[acyl-carrier protein] <=> trans-Dodec-2-enoyl-[acp]. (3R)-3-Hydroxydodecanoyl-[acyl-carrier protein] <=> trans-Dodec-2-enoyl-[acp] + H2O (R04965, EC 4.2.1.59). Catalysed by 3-hydroxyacyl-[acyl-carrier protein] dehydratase / trans-2-decenoyl-[acyl-carrier protein] isomerase: fabA; 3-hydroxyacyl-[acyl-carrier-protein] dehydratase: fabZ_1, fabZ_2.
20. trans-Dodec-2-enoyl-[acp] <=> Dodecanoyl-[acyl-carrier protein]. Dodecanoyl-[acyl-carrier protein] + NAD+ <=> trans-Dodec-2-enoyl-[acp] + NADH + H+ (R04724, EC 1.3.1.9). Catalysed by enoyl-[acyl-carrier protein] reductase I: fabI_1, fabI_2. Alternatively: Dodecanoyl-[acyl-carrier protein] + NADP+ <=> trans-Dodec-2-enoyl-[acp] + NADPH + H+ (R04725, EC 1.3.1.10). Catalysed by enoyl-[acyl-carrier protein] reductase I: fabI_1, fabI_2.
21. Dodecanoyl-[acyl-carrier protein] + Malonyl-[acyl-carrier protein] => 3-Oxotetradecanoyl-[acp]. Dodecanoyl-[acyl-carrier protein] + Malonyl-[acyl-carrier protein] <=> 3-Oxotetradecanoyl-[acp] + CO2 + Acyl-carrier protein (R04726, EC 2.3.1.179, 2.3.1.41). Catalysed by 3-oxoacyl-[acyl-carrier-protein] synthase I: fabB; 3-oxoacyl-[acyl-carrier-protein] synthase II: fabF_1, fabF_2, fabF_3, fabF_4.
22. 3-Oxotetradecanoyl-[acp] <=> (3R)-3-Hydroxytetradecanoyl-[acyl-carrier protein]. (3R)-3-Hydroxytetradecanoyl-[acyl-carrier protein] + NADP+ <=> 3-Oxotetradecanoyl-[acp] + NADPH + H+ (R04566, EC 1.1.1.100). Catalysed by 3-oxoacyl-[acyl-carrier protein] reductase: fabG_3, fabG_7, fabG_8, tsaC1_2, Mame_01794, fabG_11, fabG_14, fabG_15, ped.
23. (3R)-3-Hydroxytetradecanoyl-[acyl-carrier protein] <=> trans-Tetradec-2-enoyl-[acp]. (3R)-3-Hydroxytetradecanoyl-[acyl-carrier protein] <=> trans-Tetradec-2-enoyl-[acp] + H2O (R04568, EC 4.2.1.59). Catalysed by 3-hydroxyacyl-[acyl-carrier protein] dehydratase / trans-2-decenoyl-[acyl-carrier protein] isomerase: fabA; 3-hydroxyacyl-[acyl-carrier-protein] dehydratase: fabZ_1, fabZ_2.
24. trans-Tetradec-2-enoyl-[acp] <=> Tetradecanoyl-[acp]. Tetradecanoyl-[acp] + NAD+ <=> trans-Tetradec-2-enoyl-[acp] + NADH + H+ (R04966, EC 1.3.1.9). Catalysed by enoyl-[acyl-carrier protein] reductase I: fabI_1, fabI_2. Alternatively: Tetradecanoyl-[acp] + NADP+ <=> trans-Tetradec-2-enoyl-[acp] + NADPH + H+ (R04967, EC 1.3.1.10). Catalysed by enoyl-[acyl-carrier protein] reductase I: fabI_1, fabI_2.
25. Tetradecanoyl-[acp] + Malonyl-[acyl-carrier protein] => 3-Oxohexadecanoyl-[acp]. Tetradecanoyl-[acp] + Malonyl-[acyl-carrier protein] <=> 3-Oxohexadecanoyl-[acp] + CO2 + Acyl-carrier protein (R04968, EC 2.3.1.179, 2.3.1.41). Catalysed by 3-oxoacyl-[acyl-carrier-protein] synthase I: fabB; 3-oxoacyl-[acyl-carrier-protein] synthase II: fabF_1, fabF_2, fabF_3, fabF_4.
26. 3-Oxohexadecanoyl-[acp] <=> (3R)-3-Hydroxypalmitoyl-[acyl-carrier protein]. (3R)-3-Hydroxypalmitoyl-[acyl-carrier protein] + NADP+ <=> 3-Oxohexadecanoyl-[acp] + NADPH + H+ (R04543, EC 1.1.1.100). Catalysed by 3-oxoacyl-[acyl-carrier protein] reductase: fabG_3, fabG_7, fabG_8, tsaC1_2, Mame_01794, fabG_11, fabG_14, fabG_15, ped.
27. (3R)-3-Hydroxypalmitoyl-[acyl-carrier protein] <=> trans-Hexadec-2-enoyl-[acp]. (3R)-3-Hydroxypalmitoyl-[acyl-carrier protein] <=> trans-Hexadec-2-enoyl-[acp] + H2O (R04544, EC 4.2.1.59). Catalysed by 3-hydroxyacyl-[acyl-carrier protein] dehydratase / trans-2-decenoyl-[acyl-carrier protein] isomerase: fabA; 3-hydroxyacyl-[acyl-carrier-protein] dehydratase: fabZ_1, fabZ_2.
28. trans-Hexadec-2-enoyl-[acp] <=> Hexadecanoyl-[acp]. Hexadecanoyl-[acp] + NAD+ <=> trans-Hexadec-2-enoyl-[acp] + NADH + H+ (R04969, EC 1.3.1.9). Catalysed by enoyl-[acyl-carrier protein] reductase I: fabI_1, fabI_2. Alternatively: Hexadecanoyl-[acp] + NADP+ <=> trans-Hexadec-2-enoyl-[acp] + NADPH + H+ (R04970, EC 1.3.1.10). Catalysed by enoyl-[acyl-carrier protein] reductase I: fabI_1, fabI_2.

## Fatty acid biosynthesis, initiation (module M00082, complete in this genome)
1. Acetyl-CoA <=> Malonyl-CoA. ATP + Acetyl-CoA + HCO3- <=> ADP + Orthophosphate + Malonyl-CoA (R00742, EC 6.4.1.2). Catalysed by acetyl-CoA carboxylase, biotin carboxylase subunit: accC_1 (Mame_01726), accC_2 (Mame_02444); acetyl-CoA carboxylase carboxyl transferase subunit alpha: accA (Mame_02024); acetyl-CoA carboxylase carboxyl transferase subunit beta: accD (Mame_00712); acetyl-CoA carboxylase biotin carboxyl carrier protein: Mame_01723, accB_1 (Mame_01727), accB_2 (Mame_02445).
2. Malonyl-CoA => Malonyl-[acyl-carrier protein]. Malonyl-CoA + Acyl-carrier protein <=> CoA + Malonyl-[acyl-carrier protein] (R01626, EC 2.3.1.39). Catalysed by [acyl-carrier-protein] S-malonyltransferase: Mame_01543, fabD (Mame_02670).
3. From the substrate of step 1: Acetyl-CoA => Acetyl-[acyl-carrier protein]. Reaction R01624. No gene is listed for this step.
4. Acetyl-[acyl-carrier protein] + Malonyl-[acyl-carrier protein] => Acetoacetyl-[acp]. Reaction R04355 (fabB, fabF_1, fabF_2, fabF_3, fabF_4), as in step 1 of module M00083.
* Alternative to steps 3-4: Acetyl-CoA + Malonyl-[acyl-carrier protein] => Acetoacetyl-[acp]. Acetyl-CoA + Malonyl-[acyl-carrier protein] <=> Acetoacetyl-[acp] + CoA + CO2 (R10707, EC 2.3.1.180). Catalysed by 3-oxoacyl-[acyl-carrier-protein] synthase III: fabH (Mame_02003).

## Further reactions
* Hexadecanoic acid => Palmitoyl-CoA. ATP + Hexadecanoic acid + CoA <=> AMP + Palmitoyl-CoA + Diphosphate (R01280, EC 6.2.1.3). Catalysed by long-chain-fatty-acid---CoA ligase: fadD (Mame_04631).
* Acyl-[acyl-carrier protein] + Malonyl-[acyl-carrier protein] => 3-Oxoacyl-[acyl-carrier protein]. Acyl-[acyl-carrier protein] + Malonyl-[acyl-carrier protein] <=> 3-Oxoacyl-[acyl-carrier protein] + CO2 + Acyl-carrier protein (R02768, EC 2.3.1.179, 2.3.1.41). Catalysed by 3-oxoacyl-[acyl-carrier-protein] synthase I: fabB; 3-oxoacyl-[acyl-carrier-protein] synthase II: fabF_1, fabF_2, fabF_3, fabF_4.
* 3-Oxoacyl-[acyl-carrier protein] <=> (3R)-3-Hydroxyacyl-[acyl-carrier protein]. (3R)-3-Hydroxyacyl-[acyl-carrier protein] + NADP+ <=> 3-Oxoacyl-[acyl-carrier protein] + NADPH + H+ (R02767, EC 1.1.1.100). Catalysed by 3-oxoacyl-[acyl-carrier protein] reductase: fabG_3, fabG_7, fabG_8, tsaC1_2, Mame_01794, fabG_11, fabG_14, fabG_15, ped.
* (3R)-3-Hydroxyacyl-[acyl-carrier protein] <=> trans-2,3-Dehydroacyl-[acyl-carrier protein]. (3R)-3-Hydroxyacyl-[acyl-carrier protein] <=> trans-2,3-Dehydroacyl-[acyl-carrier protein] + H2O (R10208, EC 4.2.1.59). Catalysed by 3-hydroxyacyl-[acyl-carrier protein] dehydratase / trans-2-decenoyl-[acyl-carrier protein] isomerase: fabA; 3-hydroxyacyl-[acyl-carrier-protein] dehydratase: fabZ_1, fabZ_2.
* trans-2,3-Dehydroacyl-[acyl-carrier protein] <=> Acyl-[acyl-carrier protein]. Acyl-[acyl-carrier protein] + NAD+ <=> trans-2,3-Dehydroacyl-[acyl-carrier protein] + NADH + H+ (R01403, EC 1.3.1.9). Catalysed by enoyl-[acyl-carrier protein] reductase I: fabI_1, fabI_2.
* trans-2,3-Dehydroacyl-[acyl-carrier protein] <=> Acyl-[acyl-carrier protein]. Acyl-[acyl-carrier protein] + NADP+ <=> trans-2,3-Dehydroacyl-[acyl-carrier protein] + NADPH + H+ (R01404, EC 1.3.1.10). Catalysed by enoyl-[acyl-carrier protein] reductase I: fabI_1, fabI_2.
* Hexadecanoyl-[acp] + Malonyl-[acyl-carrier protein] => 3-Oxostearoyl-[acp]. Hexadecanoyl-[acp] + Malonyl-[acyl-carrier protein] <=> 3-Oxostearoyl-[acp] + Acyl-carrier protein + CO2 (R07762, EC 2.3.1.179, 2.3.1.41). Catalysed by 3-oxoacyl-[acyl-carrier-protein] synthase I: fabB; 3-oxoacyl-[acyl-carrier-protein] synthase II: fabF_1, fabF_2, fabF_3, fabF_4.
* 3-Oxostearoyl-[acp] <=> (3R)-3-Hydroxyoctadecanoyl-[acyl-carrier protein]. 3-Oxostearoyl-[acp] + NADPH + H+ <=> (3R)-3-Hydroxyoctadecanoyl-[acyl-carrier protein] + NADP+ (R07763, EC 1.1.1.100). Catalysed by 3-oxoacyl-[acyl-carrier protein] reductase: fabG_3, fabG_7, fabG_8, tsaC1_2, Mame_01794, fabG_11, fabG_14, fabG_15, ped.
* (3R)-3-Hydroxyoctadecanoyl-[acyl-carrier protein] <=> (2E)-Octadecenoyl-[acp]. (3R)-3-Hydroxyoctadecanoyl-[acyl-carrier protein] <=> (2E)-Octadecenoyl-[acp] + H2O (R07764, EC 2.3.1.-, 4.2.1.-). Catalysed by 3-hydroxyacyl-[acyl-carrier-protein] dehydratase: fabZ_1, fabZ_2.
* (2E)-Octadecenoyl-[acp] <=> Octadecanoyl-[acyl-carrier protein]. (2E)-Octadecenoyl-[acp] + NADH + H+ <=> Octadecanoyl-[acyl-carrier protein] + NAD+ (R07765, EC 1.3.1.9). Catalysed by enoyl-[acyl-carrier protein] reductase I: fabI_1, fabI_2.
* trans-Dec-2-enoyl-[acp] <=> cis-Dec-3-enoyl-[acp] (R07639, EC 5.3.3.14). Catalysed by 3-hydroxyacyl-[acyl-carrier protein] dehydratase / trans-2-decenoyl-[acyl-carrier protein] isomerase: fabA.
* Long-chain fatty acid => Long-chain acyl-CoA. ATP + Long-chain fatty acid + CoA <=> AMP + Diphosphate + Long-chain acyl-CoA (R00390, EC 6.2.1.3). Catalysed by long-chain-fatty-acid---CoA ligase: fadD.

## Other genes on the map
* acpP (Mame_02672): Acyl carrier protein [K02078]
* acpA_1 (Mame_03091): Acyl carrier protein [K02078]
* acpA_2 (Mame_03093): Acyl carrier protein [K02078]

## Modules complete in this genome
* beta-Oxidation, acyl-CoA synthesis (M00086)
* Fatty acid biosynthesis, initiation (M00082)
* Fatty acid biosynthesis, elongation (M00083)
